Glycogen biosynthesis in Klebsiella michiganensis KCTC 1686

Class: Glycan biosynthesis. Proteins placed by automatic annotation (unreviewed entries).

Member: glucose-1-phosphate adenylyltransferase (EC 2.7.7.27). Genes: glgC (KOX_04725, A0A0H3H4Y4)
  alpha-D-glucose 1-phosphate + ATP + H(+) = ADP-alpha-D-glucose + diphosphate [RHEA:12120]
Member: starch synthase (EC 2.4.1.21). Genes: glgA (KOX_04720, A0A0H3GZS0)
  [(1->4)-alpha-D-glucosyl](n) + ADP-alpha-D-glucose = [(1->4)-alpha-D-glucosyl](n+1) + ADP + H(+) [RHEA:18189]
Other members. Genes: glgB (KOX_04735, A0A0H3H2N2)
